Exchange and demand reactions in Mycobacterium heraklionense
Subsystem of 512402.5 (emmamglass/ProbioticsAndWomensHealth), a genome-scale metabolic model of Mycobacterium heraklionense. It holds 47 reactions.

Boundary reactions, extracellular, both ways: Na+; L-Histidine; Pyridoxol; K+; L-Proline; L-Tyrosine; PAN; Riboflavin; Folate; Cl-; Oxaloacetate; Adenosine; Mn2+; BIOT; Sulfate; Thiamin; Citrate; L-Leucine; Choline; Mg; Phosphate; L-Tryptophan; Fe2+; Citrulline; L-Phenylalanine; Nicotinamide; Co2+; Ca2+; L-Valine; L-Methionine; H+; H2O; D-fructose-6-phosphate; L-Alanine; L-Arginine; L-Asparagine; L-Aspartate; L-Cysteine; L-Glutamine; L-Glutamate; Glycine; L-Isoleucine; L-Lysine; L-Serine; L-Threonine; D-Glucose.
Boundary reactions, cytosol, leaves the system: Biomass.